Organism: Aspergillus transmontanensis. Proteins placed by automatic annotation (unreviewed entries).

Sub-pathway: (4-hydroxyphenyl)pyruvate from prephenate (NADP(+) route)
Step 1 of 1: prephenate dehydrogenase (NADP(+)) (EC 1.3.1.13). Genes: BDV41DRAFT_526115 (A0A5N6WDY9)
  prephenate + NADP(+) = 3-(4-hydroxyphenyl)pyruvate + CO2 + NADPH [RHEA:21640]

Pathway: L-tyrosine biosynthesis (amino-acid biosynthesis) in Aspergillus transmontanensis.
